Glycolysis in Pseudobacteroides cellulosolvens ATCC 35603 = DSM 2933

Class: Carbohydrate degradation. Proteins placed by automatic annotation (unreviewed entries).

Sub-pathway: D-glyceraldehyde 3-phosphate and glycerone phosphate from D-glucose
Step 2 of 4: glucose-6-phosphate isomerase (EC 5.3.1.9). Genes: pgi (Bccel_3540, A0A0L6JR03)
  alpha-D-glucose 6-phosphate = beta-D-fructose 6-phosphate [RHEA:11816]
Step 3 of 4: diphosphate--fructose-6-phosphate 1-phosphotransferase (EC 2.7.1.90). Genes: pfp (Bccel_3716, A0A0L6JSN7)
  beta-D-fructose 6-phosphate + diphosphate = beta-D-fructose 1,6-bisphosphate + phosphate + H(+) [RHEA:13613]
Step 3 of 4: 6-phosphofructokinase (EC 2.7.1.11). Genes: pfkA (Bccel_1359, A0A0L6JL31), pfkA (Bccel_3856, A0A0L6JT33)
  beta-D-fructose 6-phosphate + ATP = beta-D-fructose 1,6-bisphosphate + ADP + H(+) [RHEA:16109]

Sub-pathway: D-glyceraldehyde 3-phosphate from glycerone phosphate
Step 1 of 1: triose-phosphate isomerase (EC 5.3.1.1). Genes: tpiA (Bccel_3753, A0A0L6JRV0)
  D-glyceraldehyde 3-phosphate = dihydroxyacetone phosphate [RHEA:18585]

Sub-pathway: pyruvate from D-glyceraldehyde 3-phosphate
Step 2 of 5: phosphoglycerate kinase (EC 2.7.2.3). Genes: pgk (Bccel_3754, A0A0L6JS02)
  (2R)-3-phosphoglycerate + ATP = (2R)-3-phospho-glyceroyl phosphate + ADP [RHEA:14801]
Step 3 of 5: phosphoglycerate mutase (2,3-diphosphoglycerate-dependent) (EC 5.4.2.11); phosphoglycerate mutase (2,3-diphosphoglycerate-independent) (EC 5.4.2.12). Genes: gpmI (Bccel_3752, A0A0L6JRR5)
  (2R)-2-phosphoglycerate = (2R)-3-phosphoglycerate [RHEA:15901]
Step 4 of 5: phosphopyruvate hydratase (EC 4.2.1.11). Genes: eno (Bccel_3750, A0A0L6JRK9)
  (2R)-2-phosphoglycerate = phosphoenolpyruvate + H2O [RHEA:10164]
Step 5 of 5: pyruvate kinase (EC 2.7.1.40). Genes: Bccel_3878 (A0A0L6JSA2)
  pyruvate + ATP = phosphoenolpyruvate + ADP + H(+) [RHEA:18157]
